EMBL GEMs Virgibacillus dokdonensis Marseille P2545: Lipids
Organism: Virgibacillus dokdonensis Marseille P2545
7 reactions and 8 genes.
The model file names no subsystems; reactions are grouped by the subsystem or pathway that their identifiers have in BiGG, VMH, KEGG or MetaCyc, so a group may be only a fragment of its pathway.

1. Acetyl CoA C acyltransferase  decanoyl CoA, EC 2.3.1.16
   Acetyl-CoA + Decanoyl CoA ⇌ 3-Oxododecanoyl-CoA + CoA  (cytosol)
   Genes: WP_077705078.1

2. Acetyl CoA C acyltransferase  dodecanoyl CoA
   Acetyl-CoA + Dodecanoyl CoA n C120CoA ⇌ 3-Oxotetradecanoyl-CoA + CoA  (cytosol)
   Genes: WP_077705078.1

3. Acyl CoA dehydrogenase  2 methylbutnoyl CoA, EC 1.3.99.2
   O2 + 2 2-Methylbutanoyl-CoA → 2 H2O + 2 Trans-2-Methylbut-2-enoyl-CoA  (cytosol)
   Genes: WP_077703790.1 or WP_077705075.1

4. Acyl CoA dehydrogenase  decanoyl CoA, EC 1.1.1, 1.3.99.3
   NAD+ + Decanoyl CoA ⇌ Trans-Dec-2-enoyl-CoA + H+ + NADH  (cytosol)
   Genes: WP_077706442.1 or WP_077706444.1

5. Acyl CoA dehydrogenase  dodecanoyl CoA
   NAD+ + Dodecanoyl CoA n C120CoA ⇌ H+ + NADH + Trans Dodec 2 enoyl CoA  (cytosol)
   Genes: WP_077706442.1 or WP_077706444.1

6. 3 hydroxyacyl CoA dehydrogenase
   NAD+ + 3-Hydroxy-2-methylpropanoate → H+ + NADH + S Methylmalonate semialdehyde  (cytosol)
   Genes: WP_077705081.1

7. B-ketoacyl synthetase (n-C14:0), EC 2.3.1.41
   Acetyl-CoA + 17 H+ + 6 Malonyl-CoA + 12 NADPH → 6 CO2 + 7 CoA + 5 H2O + 12 NADP+ + Tetradecanoate (n-C14:0)  (cytosol)
   Genes: WP_077702811.1 and WP_077703092.1

Genes: WP_077705078.1, WP_077703790.1, WP_077705075.1, WP_077706442.1, WP_077706444.1, WP_077705081.1, WP_077702811.1, WP_077703092.1